Metabolic network rhea_HUMAN of Homo sapiens (Human): one group of reactions.

- alpha-glucosidase: alpha-D-glucose + alpha-maltotriose <=> alpha-maltotetraose + H2O [generic compartment 1]. Genes: MGAM
- beta-glucosidase: (S)-eriodictyol + beta-D-glucose <=> eriodictyol-7-O-beta-D-glucoside + H2O [generic compartment 1]. Genes: LCT
- beta-D-glucose + genistein <=> genistein 7-O-beta-D-glucoside + H2O [generic compartment 1]. Genes: LCT
- daidzein 7-O-beta-D-glucoside + H2O <=> daidzein + beta-D-glucose + H(+) [generic compartment 1]. Genes: LCT
- beta-glucosidase: luteolin + beta-D-glucose <=> luteolin 4'-O-beta-D-glucoside + H2O [generic compartment 1]. Genes: LCT
- beta-glucosidase: luteolin + beta-D-glucose <=> luteolin 7-O-beta-D-glucoside + H2O [generic compartment 1]. Genes: LCT
- beta-glucosidase: beta-D-glucose + apigenin <=> apigenin 7-O-beta-D-glucoside + H2O [generic compartment 1]. Genes: LCT
- ADP-ribosyl cyclase/cyclic ADP-ribose hydrolase: ADP-beta-D-ribose + nicotinamide <=> NAD(+) + H(+) + H2O [generic compartment 1]. Genes: BST1 or CD38 or IL18RAP or IL18R1 or IL1RAP or IL1R1 or IL33R or IL36R or IL1RAPL1 or IL1RAPL2 or SARM1
- UDP-N-acetylglucosamine 2-epimerase (hydrolyzing): UDP + aldehydo-N-acetyl-D-mannosamine + H(+) <=> UDP-N-acetyl-alpha-D-glucosamine + H2O [generic compartment 1]. Genes: GNE
- protein-glucosylgalactosylhydroxylysine glucosidase: (5R)-5-O-(beta-D-galactosyl)-5-hydroxy-L-lysyl-[collagen] + D-glucose <=> (5R)-5-O-[alpha-D-glucosyl-(1->2)-beta-D-galactosyl]-5-hydroxy-L-lysyl-[collagen] + H2O [generic compartment 1]. Genes: PGGHG
- alpha-L-fucosidase: alpha-L-fucose + an alcohol <=> an alpha-L-fucoside + H2O [generic compartment 1]. Genes: FUCA2 or FUCA1
- glucosylceramidase: D-glucose + an N-acylsphing-4-enine <=> a beta-D-glucosyl-(1<->1')-N-acylsphing-4-enine + H2O [generic compartment 1]. Genes: GBA1 or GBA2 or GBA3
- galactosylceramidase: D-galactose + an N-acylsphing-4-enine <=> a beta-D-galactosyl-(1<->1')-N-acylsphing-4-enine + H2O [generic compartment 1]. Genes: GBA1 or GBA2 or GALC or GBA3
- [protein ADP-ribosylarginine] hydrolase: L-arginyl-[protein] + ADP-beta-D-ribose <=> N(omega)-(ADP-D-ribosyl)-L-arginyl-[protein] + H2O [generic compartment 1]. Genes: ADPRH
- beta-glucuronidase: a beta-D-glucuronoside + H2O <=> D-glucuronate + an alcohol [generic compartment 1]. Genes: GUSB or KL
- alpha-galactosidase: D-galactose + a beta-D-Gal-(1->4)-beta-D-Glc-(1<->1)-Cer(d18:1(4E)) <=> a globoside Gb3Cer (d18:1(4E)) + H2O [generic compartment 1]. Genes: GLA
- galactosylceramidase: D-galactose + sphing-4-enine <=> beta-D-galactosyl-(1<->1)-sphing-4-enine + H2O [generic compartment 1]. Genes: GALC or GBA3
- protein O-GlcNAcase: 3-O-(N-acetyl-beta-D-glucosaminyl)-L-seryl-[protein] + H2O <=> L-seryl-[protein] + N-acetyl-D-glucosamine [generic compartment 1]. Genes: OGA
- protein O-GlcNAcase: L-threonyl-[protein] + N-acetyl-D-glucosamine <=> 3-O-(N-acetyl-beta-D-glucosaminyl)-L-threonyl-[protein] + H2O [generic compartment 1]. Genes: OGA
- poly(ADP-ribose) glycohydrolase: ADP-beta-D-ribose + [(1''->2')-ADP-alpha-D-ribose](n-1) <=> [(1''->2')-ADP-alpha-D-ribose](n) + H2O [generic compartment 1]. Genes: ADPRS or PARG
- glycoprotein endo-alpha-1,2-mannosidase: alpha-D-glucosyl-(1->3)-D-mannopyranose + N(4)-{alpha-D-Man-(1->2)-alpha-D-Man-(1->3)-[alpha-D-Man-(1->2)-alpha-D-Man-(1->3)-[alpha-D-Man-(1->2)-alpha-D-Man-(1->6)]-alpha-D-Man-(1->6)]-beta-D-Man-(1->4)-beta-D-GlaNAc-(1->4)-beta-D-GlcNAc}-L-asparaginyl-[protein] (N-glucan mannose isomer 8A1,2,3B1,2) <=> N-{alpha-Glc-(1->3)-alpha-Man-(1->2)-alpha-Man-(1->2)-alpha-Man-(1->3)-[alpha-Man-(1->2)-alpha-Man-(1->3)-[alpha-Man-(1->2)-alpha-Man-(1->6)]-alpha-Man-(1->6)]-beta-Man-(1->4)-beta-GlcNAc-(1->4)-beta-GlcNAc}-L-asparaginyl-[protein] + H2O [generic compartment 1]. Genes: MANEA
- mannosyl-oligosaccharide glucosidase: N(4)-(alpha-D-Glc-(1->2)-alpha-D-Glc-(1->3)-alpha-D-Glc-(1->3)-alpha-D-Man-(1->2)-alpha-D-Man-(1->2)-alpha-D-Man-(1->3)-[alpha-D-Man-(1->2)-alpha-D-Man-(1->3)-[alpha-D-Man-(1->2)-alpha-D-Man-(1->6)]-alpha-D-Man-(1->6)]-beta-D-Man-(1->4)-beta-D-GlcNAc-(1->4)-beta-D-GlcNAc)-L-asparaginyl-[protein] + H2O <=> N(4)-(alpha-D-Glc-(1->3)-alpha-D-Glc-(1->3)-alpha-D-Man-(1->2)-alpha-D-Man-(1->2)-alpha-D-Man-(1->3)-[alpha-D-Man-(1->2)-alpha-D-Man-(1->3)-[alpha-D-Man-(1->2)-alpha-D-Man-(1->6)]-alpha-D-Man-(1->6)]-beta-D-Man-(1->4)-beta-D-GlcNAc-(1->4)-beta-D-GlcNAc)-L-asparaginyl-[protein] + beta-D-glucose [generic compartment 1]. Genes: MOGS
- mannosyl-oligosaccharide alpha-1,3-glucosidase: N(4)-(alpha-D-Glc-(1->3)-alpha-D-Glc-(1->3)-alpha-D-Man-(1->2)-alpha-D-Man-(1->2)-alpha-D-Man-(1->3)-[alpha-D-Man-(1->2)-alpha-D-Man-(1->3)-[alpha-D-Man-(1->2)-alpha-D-Man-(1->6)]-alpha-D-Man-(1->6)]-beta-D-Man-(1->4)-beta-D-GlcNAc-(1->4)-beta-D-GlcNAc)-L-asparaginyl-[protein] + H2O <=> N(4)-(alpha-D-Glc-(1->3)-alpha-D-Man-(1->2)-alpha-D-Man-(1->2)-alpha-D-Man-(1->3)-[alpha-D-Man-(1->2)-alpha-D-Man-(1->3)-[alpha-D-Man-(1->2)-alpha-D-Man-(1->6)]-alpha-D-Man-(1->6)]-beta-D-Man-(1->4)-beta-D-GlcNAc-(1->4)-beta-D-GlcNAc)-L-asparaginyl-[protein] + beta-D-glucose [generic compartment 1]. Genes: GANAB
- mannosyl-oligosaccharide alpha-1,3-glucosidase: N(4)-(alpha-D-Man-(1->2)-alpha-D-Man-(1->2)-alpha-D-Man-(1->3)-[alpha-D-Man-(1->2)-alpha-D-Man-(1->3)-[alpha-D-Man-(1->2)-alpha-D-Man-(1->6)]-alpha-D-Man-(1->6)]-beta-D-Man-(1->4)-beta-D-GlcNAc-(1->4)-beta-D-GlcNAc)-L-asparaginyl-[protein] (N-glucan mannose isomer 9A1,2,3B1,2,3) + beta-D-glucose <=> N(4)-(alpha-D-Glc-(1->3)-alpha-D-Man-(1->2)-alpha-D-Man-(1->2)-alpha-D-Man-(1->3)-[alpha-D-Man-(1->2)-alpha-D-Man-(1->3)-[alpha-D-Man-(1->2)-alpha-D-Man-(1->6)]-alpha-D-Man-(1->6)]-beta-D-Man-(1->4)-beta-D-GlcNAc-(1->4)-beta-D-GlcNAc)-L-asparaginyl-[protein] + H2O [generic compartment 1]. Genes: GANAB
- mannosyl-oligosaccharide 1,2-alpha-mannosidase: N(4)-(alpha-D-Man-(1->2)-alpha-D-Man-(1->2)-alpha-D-Man-(1->3)-[alpha-D-Man-(1->2)-alpha-D-Man-(1->3)-[alpha-D-Man-(1->2)-alpha-D-Man-(1->6)]-alpha-D-Man-(1->6)]-beta-D-Man-(1->4)-beta-D-GlcNAc-(1->4)-beta-D-GlcNAc)-L-asparaginyl-[protein] (N-glucan mannose isomer 9A1,2,3B1,2,3) + 4 H2O <=> N(4)-(alpha-D-Man-(1->3)-[alpha-D-Man-(1->3)-[alpha-D-Man-(1->6)]-alpha-D-Man-(1->6)]-beta-D-Man-(1->4)-beta-D-GlcNAc-(1->4)-beta-D-GlcNAc)-L-asparaginyl-[protein] (N-glucan mannose isomer 5A1,2) + 4 beta-D-mannose [generic compartment 1]. Genes: EDEM3 or MAN1A1 or MAN1A2 or MAN1B1 or MAN1C1
- mannosyl-oligosaccharide 1,2-alpha-mannosidase: N(4)-(alpha-D-Man-(1->2)-alpha-D-Man-(1->2)-alpha-D-Man-(1->3)-[alpha-D-Man-(1->3)-[alpha-D-Man-(1->2)-alpha-D-Man-(1->6)]-alpha-D-Man-(1->6)]-beta-D-Man-(1->4)-beta-D-GlcNAc-(1->4)-beta-D-GlcNAc)-L-asparaginyl-[protein] (N-glucan mannose isomer 8A1,2,3B1,3) + 3 H2O <=> N(4)-(alpha-D-Man-(1->3)-[alpha-D-Man-(1->3)-[alpha-D-Man-(1->6)]-alpha-D-Man-(1->6)]-beta-D-Man-(1->4)-beta-D-GlcNAc-(1->4)-beta-D-GlcNAc)-L-asparaginyl-[protein] (N-glucan mannose isomer 5A1,2) + 3 beta-D-mannose [generic compartment 1]. Genes: EDEM3 or MAN1A1 or MAN1A2 or MAN1B1 or MAN1C1
- mannosyl-oligosaccharide 1,3-1,6-alpha-mannosidase: N(4)-{beta-D-GlcNAc-(1->2)-alpha-D-Man-(1->3)-[alpha-D-Man-(1->3)-[alpha-D-Man-(1->6)]-alpha-D-Man-(1->6)]-beta-D-Man-(1->4)-beta-D-GlcNAc-(1->4)-beta-D-GlcNAc}-L-asparaginyl-[protein] + 2 H2O <=> an N(4)-{beta-D-GlcNAc-(1->2)-alpha-D-Man-(1->3)-[alpha-D-Man-(1->6)]-beta-D-Man-(1->4)-beta-D-GlcNAc-(1->4)-beta-D-GlcNAc}-L-asparaginyl-[protein] + 2 alpha-D-mannopyranose [generic compartment 1]. Genes: MAN2A1 or MAN2A2
- glucosylceramidase: D-glucose + sphing-4-enine <=> beta-D-glucosyl-(1<->1)-sphing-4-enine + H2O [generic compartment 1]. Genes: GBA3
- ADP-ribosyl cyclase/cyclic ADP-ribose hydrolase: ADP-D-ribose 2'-phosphate + H(+) + nicotinamide <=> NADP(+) + H2O [generic compartment 1]. Genes: SARM1
- lactase: lactose + H2O <=> beta-D-galactose + D-glucose [generic compartment 1]. Genes: LCT
- exo-alpha-sialidase: N-acetylneuraminate + a ganglioside GA2 (d18:1(4E)) <=> a ganglioside GM2 (d18:1(4E)) + H2O [generic compartment 1]. Genes: NEU3 or NEU4
- alpha-glucosidase: alpha-D-glucose + D-maltose <=> alpha-maltotriose + H2O [generic compartment 1]. Genes: MGAM
- steryl-beta-glucosidase: cholesterol + D-glucose <=> cholesteryl 3-beta-D-glucoside + H2O [generic compartment 1]. Genes: GBA1 or GBA2
- oligo-1,6-glucosidase: alpha-D-glucose + D-glucose <=> isomaltose + H2O [generic compartment 1]. Genes: MGAM
- alpha,alpha-trehalase: alpha-D-glucose + beta-D-glucose <=> alpha,alpha-trehalose + H2O [generic compartment 1]. Genes: TREH
- ADP-ribosyl cyclase/cyclic ADP-ribose hydrolase: NAD(+) <=> cyclic ADP-beta-D-ribose + H(+) + nicotinamide [generic compartment 1]. Genes: BST1 or CD38 or SARM1
- ADP-ribosyl cyclase/cyclic ADP-ribose hydrolase: ADP-beta-D-ribose <=> cyclic ADP-beta-D-ribose + 2 H(+) + H2O [generic compartment 1]. Genes: BST1 or CD38
- palatinase: alpha-D-glucose + D-fructose <=> 6-O-alpha-D-glucopyranosyl-beta-D-fructofuranose + H2O [generic compartment 1]. Genes: MGAM
- beta-glucosidase: beta-D-glucose + quercetin <=> quercetin 3-O-beta-D-glucoside + H2O [generic compartment 1]. Genes: LCT
- beta-glucosidase: (2S)-naringenin 7-O-beta-D-glucoside + H2O <=> beta-D-glucose + (2S)-naringenin [generic compartment 1]. Genes: LCT
- mannosyl-glycoprotein endo-beta-N-acetylglucosaminidase: N(4)-(N-acetyl-beta-D-glucosaminyl)-L-asparaginyl-[protein] + an oligosaccharide-(1->3)-[oligosaccharide-(1->6)]-beta-D-Man-(1->4)-D-GlcNAc <=> an N(4)-(oligosaccharide-(1->3)-[oligosaccharide-(1->6)]-beta-D-Man-(1->4)-beta-D-GlcNAc-(1->4)-alpha-D-GlcNAc)-L-asparaginyl-[protein] + H2O [generic compartment 1]. Genes: ENGASE

Group: Hydrolases: glycosylases (EC 3.2)
